One subsystem of AGORA2 Fusicatenibacter saccharivorans ERR1022307, a genome-scale metabolic model of Fusicatenibacter saccharivorans ERR1022307, version 2.01: 8 reactions and 8 genes.

- 5-amino-1-(5-phospho-D-ribosyl)imidazole + H2O → 4-Amino-5-hydroxymethyl-2-methylpyrimidine + glycolaldehyde + 0.5 O2 + phosphate in the cytosol. 4-amino-5-hydroxymethyl-2-methylpyrimidine synthetase, encoded by ERR1022307.contigs.RAST.CDS.3076.
- 4-Amino-5-hydroxymethyl-2-methylpyrimidine + ATP → 4-Amino-2-methyl-5-phosphomethylpyrimidine + ADP + H+ in the cytosol. hydroxymethylpyrimidine kinase (ATP) (EC 2.7.1.49), encoded by ERR1022307.contigs.RAST.CDS.3077.
- 4-Amino-2-methyl-5-phosphomethylpyrimidine + ATP → 2-Methyl-4-amino-5-hydroxymethylpyrimidine diphosphate + ADP in the cytosol. phosphomethylpyrimidine kinase (EC 2.7.4.7), encoded by ERR1022307.contigs.RAST.CDS.3077.
- 2-Methyl-4-amino-5-hydroxymethylpyrimidine diphosphate + 4-Methyl-5-(2-phosphoethyl)-thiazole + H+ → Diphosphate + Thiamin monophosphate in the cytosol. thiamine-phosphate diphosphorylase (EC 2.5.1.3), encoded by ERR1022307.contigs.RAST.CDS.3078.
- 5-amino-1-(5-phospho-D-ribosyl)imidazole + H2O + NAD+ → 4-Amino-2-methyl-5-phosphomethylpyrimidine + 2 Formate + 3 H+ + NADH in the cytosol. 4-amino-2-methyl-5-phosphomethylpyrimidine synthetase, no gene assigned.
- 4-Methyl-5-(2-hydroxyethyl)-thiazole + ATP → 4-Methyl-5-(2-phosphoethyl)-thiazole + ADP + H+ in the cytosol. hydroxyethylthiazole kinase (EC 2.7.1.50), encoded by ERR1022307.contigs.RAST.CDS.3079.
- ATP + L-cysteine + 1-deoxy-D-xylulose 5-phosphate + L-tyrosine → 4-Hydroxy-benzyl alcohol + 4-Methyl-5-(2-phosphoethyl)-thiazole + L-alanine + AMP + CO2 + H2O + H+ + Diphosphate in the cytosol. thiazole phosphate synthesis, encoded by (ERR1022307.contigs.RAST.CDS.2569 or ERR1022307.contigs.RAST.CDS.2240 or ERR1022307.contigs.RAST.CDS.2725) and unknown genes.
- ATP + Thiamin → AMP + H+ + Thiamine diphosphate in the cytosol. Thiamin Pyrophosphokinase (Ec 2.7.6.2), encoded by ERR1022307.contigs.RAST.CDS.3048.

Genes: ERR1022307.contigs.RAST.CDS.3076, ERR1022307.contigs.RAST.CDS.3079, ERR1022307.contigs.RAST.CDS.3077, ERR1022307.contigs.RAST.CDS.2569, ERR1022307.contigs.RAST.CDS.2240, ERR1022307.contigs.RAST.CDS.2725, ERR1022307.contigs.RAST.CDS.3048, ERR1022307.contigs.RAST.CDS.3078

Subsystem: Thiamine metabolism